Valine, leucine, and isoleucine metabolism in Komagataeibacter medellinensis NBRC 3288
Subsystem of EMBL GEMs Komagataeibacter medellinensis NBRC 3288, a genome-scale metabolic model of Komagataeibacter medellinensis NBRC 3288. It holds 15 reactions and 12 genes.
The model file names no subsystems; reactions are grouped by the subsystem or pathway that their identifiers have in BiGG, VMH, KEGG or MetaCyc, so a group may be only a fragment of its pathway.

1. Acetolactate synthase (ACLS), EC 2.2.1.6
   H+ + 2 Pyruvate → (S)-2-Acetolactate + CO2  (cytosol)
   Genes: WP_014105325.1 or (WP_041247310.1 and WP_041247311.1)

2. Ketol-acid reductoisomerase (2,3-dihydroxy-3-methylbutanoate) (KARA1), EC 1.1.1.86
   (R)-2,3-Dihydroxy-3-methylbutanoate + NADP+ ⇌ (S)-2-Acetolactate + H+ + NADPH  (cytosol)
   Genes: WP_014105630.1

3. Dihydroxy-acid dehydratase (2,3-dihydroxy-3-methylbutanoate) (DHAD1), EC 4.2.1.9
   (R)-2,3-Dihydroxy-3-methylbutanoate → 3-Methyl-2-oxobutanoate + H2O  (cytosol)
   Genes: WP_014106043.1

4. 2-isopropylmalate synthase (IPPS), EC 2.3.3.13
   3-Methyl-2-oxobutanoate + Acetyl-CoA + H2O → 3-Carboxy-3-hydroxy-4-methylpentanoate + CoA + H+  (cytosol)
   Genes: WP_014106335.1

5. 2-isopropylmalate hydratase (IPPMIb), EC 4.2.1.33
   2-Isopropylmaleate + H2O ⇌ 3-Carboxy-3-hydroxy-4-methylpentanoate  (cytosol)
   Genes: WP_014104893.1 or (WP_014104892.1 and WP_014104893.1)

6. Valine transaminase (VALTA), EC 2.6.1.6
   2-Oxoglutarate + L-Valine ⇌ 3-Methyl-2-oxobutanoate + L-Glutamate  (cytosol)
   Genes: WP_014105722.1 or WP_014105936.1

7. Isoleucine transaminase (ILETA), EC 2.6.1.42
   2-Oxoglutarate + L-Isoleucine ⇌ (S)-3-Methyl-2-oxopentanoate + L-Glutamate  (cytosol)
   Genes: WP_014105722.1 or WP_014105936.1

8. Leucine transaminase (LEUTA), EC 2.6.1.67
   2-Oxoglutarate + L-Leucine ⇌ 4-Methyl-2-oxopentanoate + L-Glutamate  (cytosol)
   Genes: WP_014105722.1 or WP_014105936.1

9. 3-isopropylmalate dehydrogenase (IPMD), EC 1.1.1.85
   3-Carboxy-2-hydroxy-4-methylpentanoate + NAD+ → 3-Carboxy-4-methyl-2-oxopentanoate + H+ + NADH  (cytosol)
   Genes: WP_041247189.1

10. 2-Oxo-4-methyl-3-carboxypentanoate decarboxylation (OMCDC), EC 1.1.1.85
   3-Carboxy-4-methyl-2-oxopentanoate + H+ → 4-Methyl-2-oxopentanoate + CO2  (cytosol)
   Genes: none (spontaneous)

11. 3-isopropylmalate dehydratase (IPPMIa), EC 4.2.1.33
   3-Carboxy-2-hydroxy-4-methylpentanoate ⇌ 2-Isopropylmaleate + H2O  (cytosol)
   Genes: WP_014104893.1 or (WP_014104892.1 and WP_014104893.1)

12. L-threonine deaminase (THRD_L), EC 4.3.1.19
   L-Threonine → 2-Oxobutanoate + Ammonium  (cytosol)
   Genes: WP_014104976.1

13. 2-aceto-2-hydroxybutanoate synthase (ACHBS), EC 2.2.1.6
   2-Oxobutanoate + H+ + Pyruvate → (S)-2-Aceto-2-hydroxybutanoate + CO2  (cytosol)
   Genes: WP_014105325.1 or (WP_041247310.1 and WP_041247311.1)

14. Ketol-acid reductoisomerase (2-Acetolactate) (KARA2), EC 1.1.1.86
   (S)-2-Aceto-2-hydroxybutanoate + H+ + NADPH ⇌ (R)-2,3-Dihydroxy-3-methylpentanoate + NADP+  (cytosol)
   Genes: WP_014105630.1

15. Dihydroxy-acid dehydratase (2,3-dihydroxy-3-methylpentanoate) (DHAD2), EC 4.2.1.9
   (R)-2,3-Dihydroxy-3-methylpentanoate → (S)-3-Methyl-2-oxopentanoate + H2O  (cytosol)
   Genes: WP_014106043.1